2-deoxy-D-ribose 1-phosphate degradation in Capnocytophaga cynodegmi

Class: Carbohydrate degradation. Proteins placed by automatic annotation (unreviewed entries).

Sub-pathway: D-glyceraldehyde 3-phosphate and acetaldehyde from 2-deoxy-alpha-D-ribose 1-phosphate
Step 2 of 2: deoxyribose-phosphate aldolase (EC 4.1.2.4). Genes: deoC (CCYN2B_110016, A0A0B7H3H4)
  2-deoxy-D-ribose 5-phosphate = D-glyceraldehyde 3-phosphate + acetaldehyde [RHEA:12821]
